CTP biosynthesis via salvage pathway in Breznakiella homolactica

Class: Pyrimidine metabolism. Proteins placed by automatic annotation (unreviewed entries).

Sub-pathway: CTP from cytidine
Step 1 of 3: uridine/cytidine kinase (EC 2.7.1.48). Genes: udk (JFL75_02730, A0A7T8BAT8)
  cytidine + ATP = CMP + ADP + H(+) [RHEA:24674]
  uridine + ATP = UMP + ADP + H(+) [RHEA:16825]
